Glycolysis / Gluconeogenesis in Methanosarcina barkeri MS
Subsystem of KBase model GCF_000970025.1, a genome-scale metabolic model of Methanosarcina barkeri MS. It holds 15 reactions and 19 genes.
The model file names no subsystems; reactions are grouped by the subsystem or pathway that their identifiers have in BiGG, VMH, KEGG or MetaCyc, so a group may be only a fragment of its pathway.

reaction | equation | compartment | EC | gene rule | PMID
rxn00148_c0: ATP:pyruvate 2-O-phosphotransferase | ATP + Pyruvate <=> ADP + Phosphoenolpyruvate + H+ | cytosol | 2.7.1.40 | pyk [MSBRM_RS14735] | -
rxn00459_c0: 2-phospho-D-glycerate hydro-lyase (phosphoenolpyruvate-forming) | 2-Phospho-D-glycerate <=> H2O + Phosphoenolpyruvate | cytosol | 4.2.1.11 | eno [MSBRM_RS11145] | -
rxn01106_c0: 2-Phospho-D-glycerate 2,3-phosphomutase | 2-Phospho-D-glycerate <=> 3-Phosphoglycerate | cytosol | 5.4.2.1, 5.4.2.11, 5.4.2.12 | MSBRM_RS10855 or (gpmI [MSBRM_RS11645] and gpmI [MSBRM_RS17450]) | -
rxn01100_c0: ATP:3-phospho-D-glycerate 1-phosphotransferase | ATP + 3-Phosphoglycerate <=> ADP + 1,3-Bisphospho-D-glycerate | cytosol | 2.7.2.3 | MSBRM_RS13330 and MSBRM_RS10175 | -
rxn00781_c0: D-Glyceraldehyde-3-phosphate:NAD+ oxidoreductase(phosphorylating) | NAD + Phosphate + Glyceraldehyde3-phosphate <=> NADH + H+ + 1,3-Bisphospho-D-glycerate | cytosol | 1.2.1.12, 1.2.1.59 | MSBRM_RS11820 and MSBRM_RS10165 | -
rxn00782_c0: D-Glyceraldehyde-3-phosphate:NADP+ oxidoreductase(phosphorylating) | NADPH + H+ + 1,3-Bisphospho-D-glycerate => NADP + Phosphate + Glyceraldehyde3-phosphate | cytosol | 1.2.1.13, 1.2.1.59 | MSBRM_RS11820 and MSBRM_RS10165 | -
rxn00747_c0: D-glyceraldehyde-3-phosphate aldose-ketose-isomerase | Glyceraldehyde3-phosphate <=> Glycerone-phosphate | cytosol | 5.3.1.1 | tpiA [MSBRM_RS00360] | -
rxn00543_c0: Ethanol:NAD+ oxidoreductase | NAD + Ethanol <=> NADH + H+ + Acetaldehyde | cytosol | 1.1.1.1, 1.1.1.71 | MSBRM_RS01440 and MSBRM_RS01405 and MSBRM_RS08890 | -
rxn00544_c0: rxn00544 | TPP + Acetaldehyde <=> 2-Hydroxyethyl-ThPP | cytosol | 4.1.1.1 | MSBRM_RS02515 | -
rxn00506_c0: Acetaldehyde:NAD+ oxidoreductase | H2O + NAD + Acetaldehyde => NADH + Acetate + 2 H+ | cytosol | 1.2.1.3, 1.2.1.5 | MSBRM_RS06630 | -
rxn00172_c0: Acetate:CoA ligase (ADP-forming) | ATP + CoA + Acetate <=> ADP + Phosphate + Acetyl-CoA | cytosol | 6.2.1.13 | MSBRM_RS04905 | -
rxn01977_c0: alpha-D-Glucose 6-phosphate ketol-isomerase | D-glucose-6-phosphate <=> beta-D-Glucose 6-phosphate | cytosol | 5.1.3.15, 5.3.1.9 | MSBRM_RS15590 | -
rxn02380_c0: beta-D-Glucose 6-phosphate ketol-isomerase | beta-D-Glucose 6-phosphate <=> D-fructose-6-phosphate | cytosol | 5.3.1.9 | MSBRM_RS15590 | -
rxn00011_c0: pyruvate:thiamin diphosphate acetaldehydetransferase (decarboxylating) | Pyruvate + TPP + H+ => CO2 + 2-Hydroxyethyl-ThPP | cytosol | 1.2.4.1, 2.2.1.6, 4.1.1.1 | MSBRM_RS02515 or (ilvN [MSBRM_RS14505] and MSBRM_RS14555 and MSBRM_RS14510) | -
rxn00704_c0: alpha-D-Glucose 1-phosphate 1,6-phosphomutase | D-glucose-6-phosphate => Glucose-1-phosphate | cytosol | 5.4.2.2, 5.4.2.5 | - | -